MapMan bin: Protein homeostasis > protein quality control > Hsp60 chaperone system > Hsp60-co-chaperone (Hsp10)
Species: Amborella trichopoda
Database: MapMan bin assignment (PLAZA 5.0)
Identifier: 19.1.7.3
Parent bin: Protein homeostasis > protein quality control > Hsp60 chaperone system

Genes assigned to this bin (3):
- ATR0665G403
- ATR0307G010
- ATR0564G110
